# Lipid metabolism > fatty acid biosynthesis > mitochondrial fatty acid synthase (mtFAS) system > phosphopantetheinyl transferase (mtPPT)

Organism: Eucalyptus grandis
Source: MapMan bin assignment (PLAZA 5.0)

Genes assigned to this bin (1):
- LOC104447728 (4'-phosphopantetheinyl transferase HetI)

Identifier: 5.1.5.2
Parent bin: Lipid metabolism > fatty acid biosynthesis > mitochondrial fatty acid synthase (mtFAS) system
